DNA replication in Gluconacetobacter asukensis

Class: Genetic information processing. Proteins placed by automatic annotation (unreviewed entries).

Member: ribonucleoside-diphosphate reductase (EC 1.17.4.1). Genes: HLH35_10530 (A0A7W4J0N8), HLH35_10535 (A0A7W4J159)
  a 2'-deoxyribonucleoside 5'-diphosphate + [thioredoxin]-disulfide + H2O = a ribonucleoside 5'-diphosphate + [thioredoxin]-dithiol [RHEA:23252]
